A KEGG organism pathway
Organism: Catenulispora acidiphila (Prokaryotes > Bacteria > Actinomycetota > Catenulispora)
Genes are placed on KEGG's reference pathway by orthology. The organism may not use every step.

Reaction sequence 1
Step 1: Pyruvate + Thiamin diphosphate => 2-(alpha-Hydroxyethyl)thiamine diphosphate. Pyruvate + Thiamin diphosphate <=> 2-(alpha-Hydroxyethyl)thiamine diphosphate + CO2 (R00014, EC 1.2.4.1). Catalysed by pyruvate dehydrogenase E1 component: Caci_1557, Caci_5230.
Step 2: 2-(alpha-Hydroxyethyl)thiamine diphosphate + Enzyme N6-(lipoyl)lysine <=> [Dihydrolipoyllysine-residue acetyltransferase] S-acetyldihydrolipoyllysine + Thiamin diphosphate (R03270, EC 1.2.4.1). Catalysed by pyruvate dehydrogenase E1 component: Caci_1557, Caci_5230.
Step 3: [Dihydrolipoyllysine-residue acetyltransferase] S-acetyldihydrolipoyllysine <=> Acetyl-CoA + Enzyme N6-(dihydrolipoyl)lysine. Acetyl-CoA + Enzyme N6-(dihydrolipoyl)lysine <=> CoA + [Dihydrolipoyllysine-residue acetyltransferase] S-acetyldihydrolipoyllysine (R02569, EC 2.3.1.12). Catalysed by pyruvate dehydrogenase E2 component (dihydrolipoyllysine-residue acetyltransferase): Caci_1829.
* Alternative to steps 1-3: Pyruvate => Acetyl-CoA. Pyruvate + CoA + NAD+ <=> Acetyl-CoA + CO2 + NADH + H+ (R00209, EC 1.2.1.104). Catalysed by pyruvate dehydrogenase E1 component: Caci_1557, Caci_5230; dihydrolipoyl dehydrogenase: Caci_1830, Caci_2479; pyruvate dehydrogenase E2 component (dihydrolipoyllysine-residue acetyltransferase): Caci_1829. Alternatively: 2 Reduced ferredoxin + Acetyl-CoA + CO2 + 2 H+ <=> 2 Oxidized ferredoxin + Pyruvate + CoA (R01196, EC 1.2.7.11). Catalysed by 2-oxoglutarate/2-oxoacid ferredoxin oxidoreductase subunit alpha: Caci_7671; 2-oxoglutarate/2-oxoacid ferredoxin oxidoreductase subunit beta: Caci_7672.
Step 4: Enzyme N6-(dihydrolipoyl)lysine <=> Enzyme N6-(lipoyl)lysine. Enzyme N6-(dihydrolipoyl)lysine + NAD+ <=> Enzyme N6-(lipoyl)lysine + NADH + H+ (R07618, EC 1.8.1.4). Catalysed by dihydrolipoyl dehydrogenase: Caci_1830, Caci_2479.

Reaction sequence 2
Step 1: Acetyl-CoA <=> Acetyl phosphate. Acetyl-CoA + Orthophosphate <=> CoA + Acetyl phosphate (R00230, EC 2.3.1.8). Catalysed by phosphate acetyltransferase: Caci_6197.
Step 2: Acetyl phosphate <=> Acetate. ATP + Acetate <=> ADP + Acetyl phosphate (R00315, EC 2.7.2.1). Catalysed by acetate kinase: Caci_6196.

Reaction sequence 3
Step 1: Phosphoenolpyruvate + CO2 => Oxaloacetate. Orthophosphate + Oxaloacetate <=> H2O + Phosphoenolpyruvate + CO2 (R00345, EC 4.1.1.31). Catalysed by phosphoenolpyruvate carboxylase: Caci_0178.
Step 2: Oxaloacetate <=> (S)-Malate. (S)-Malate + NAD+ <=> Oxaloacetate + NADH + H+ (R00342, EC 1.1.1.37). Catalysed by malate dehydrogenase: Caci_7973.

Further reactions
* Pyruvate <=> Phosphoenolpyruvate. ATP + Pyruvate + Orthophosphate <=> AMP + Phosphoenolpyruvate + Diphosphate (R00206, EC 2.7.9.1). Catalysed by pyruvate, orthophosphate dikinase: Caci_7028.
* Pyruvate <=> Phosphoenolpyruvate. ATP + Pyruvate + H2O <=> AMP + Phosphoenolpyruvate + Orthophosphate (R00199, EC 2.7.9.2). Catalysed by pyruvate, water dikinase: Caci_3523.
* Phosphoenolpyruvate => Pyruvate. ATP + Pyruvate <=> ADP + Phosphoenolpyruvate (R00200, EC 2.7.1.40). Catalysed by pyruvate kinase: Caci_5699.
* Acetate <=> Acetyl-CoA. ATP + Acetate + CoA <=> ADP + Acetyl-CoA + Orthophosphate (R00229, EC 6.2.1.13). Catalysed by acetate---CoA ligase (ADP-forming): Caci_7443, Caci_8754.
* Acetate <=> Acetyl adenylate. ATP + Acetate <=> Diphosphate + Acetyl adenylate (R00316, EC 6.2.1.1). Catalysed by acetyl-CoA synthetase: Caci_0067, Caci_4507.
* Acetyl adenylate <=> Acetyl-CoA. Acetyl adenylate + CoA <=> AMP + Acetyl-CoA (R00236, EC 6.2.1.1). Catalysed by acetyl-CoA synthetase: Caci_0067, Caci_4507.
* Acetyl-CoA => Acetoacetyl-CoA. 2 Acetyl-CoA <=> CoA + Acetoacetyl-CoA (R00238, EC 2.3.1.16, 2.3.1.9). Catalysed by acetyl-CoA C-acetyltransferase: Caci_0639, Caci_1259, Caci_1370, Caci_1568, Caci_3092, Caci_5262, Caci_5352.
* Acetyl-CoA => Malonyl-CoA. ATP + Acetyl-CoA + HCO3- <=> ADP + Orthophosphate + Malonyl-CoA (R00742, EC 6.4.1.2). Catalysed by acetyl-CoA carboxylase, biotin carboxylase subunit: Caci_1093; acetyl-CoA carboxylase biotin carboxyl carrier protein: Caci_1092, Caci_7733; acetyl-CoA/propionyl-CoA/long-chain acyl-CoA carboxylase, biotin carboxylase, biotin carboxyl carrier protein: Caci_0809, Caci_3538, Caci_6500; acetyl-CoA/propionyl-CoA carboxylase carboxyl transferase subunit: Caci_6813.
* Phosphoenolpyruvate => Pyruvate. Nucleoside triphosphate + Pyruvate <=> NDP + Phosphoenolpyruvate (R02320, EC 2.7.1.40). Catalysed by pyruvate kinase: Caci_5699.
* Oxaloacetate <=> Phosphoenolpyruvate. GTP + Oxaloacetate <=> GDP + Phosphoenolpyruvate + CO2 (R00431, EC 4.1.1.32). Catalysed by phosphoenolpyruvate carboxykinase (GTP): Caci_0734.
* Oxaloacetate <=> Phosphoenolpyruvate. ITP + Oxaloacetate <=> IDP + Phosphoenolpyruvate + CO2 (R00726, EC 4.1.1.32). Catalysed by phosphoenolpyruvate carboxykinase (GTP): Caci_0734.
* (S)-Malate <=> Fumarate. (S)-Malate <=> Fumarate + H2O (R01082, EC 4.2.1.2). Catalysed by fumarate hydratase, class I: Caci_0713; fumarate hydratase, class II: Caci_7115.
* (S)-Lactate => Pyruvate. (S)-Lactate + 2 Ferricytochrome c <=> Pyruvate + 2 Ferrocytochrome c + 2 H+ (R00196, EC 1.1.2.3). Catalysed by L-lactate dehydrogenase (cytochrome): Caci_4852.
* (S)-Lactate => Acetate. (S)-Lactate + Oxygen <=> Acetate + CO2 + H2O (R00319, EC 1.13.12.4). Catalysed by lactate 2-monooxygenase: Caci_4408.
* (S)-Lactate <=> (R)-Lactate (R01450, EC 5.1.2.1). Catalysed by lactate racemase: Caci_4917.
* Ethanol <=> Acetaldehyde. Ethanol + NADP+ <=> Acetaldehyde + NADPH + H+ (R00746, EC 1.1.1.2). Catalysed by alcohol dehydrogenase (NADP+): Caci_8883.
* Acetaldehyde <=> Acetate. Acetaldehyde + NAD+ + H2O <=> Acetate + NADH + H+ (R00710, EC 1.2.1.3). Catalysed by aldehyde dehydrogenase (NAD+): Caci_0798, Caci_2132, Caci_7300.
* Acetaldehyde <=> Acetate. Acetaldehyde + NADP+ + H2O <=> Acetate + NADPH + H+ (R00711, EC 1.2.1.-). Catalysed by aldehyde dehydrogenase: Caci_4527.
* Ethanol <=> Acetaldehyde. Ethanol + NAD+ <=> Acetaldehyde + NADH + H+ (R00754, EC 1.1.1.1). Catalysed by S-(hydroxymethyl)glutathione dehydrogenase / alcohol dehydrogenase: Caci_5895; alcohol dehydrogenase, propanol-preferring: Caci_1323.
* (R)-S-Lactoylglutathione => (R)-Lactate. (R)-S-Lactoylglutathione + H2O <=> Glutathione + (R)-Lactate (R01736, EC 3.1.2.6). Catalysed by hydroxyacylglutathione hydrolase: Caci_2364.

Name of this pathway: Pyruvate metabolism - Catenulispora acidiphila
KEGG pathway cai00620
Class: Metabolism > Carbohydrate metabolism

Modules complete in this genome
* Phosphate acetyltransferase-acetate kinase pathway, acetyl-CoA => acetate (M00579)
* CAM (Crassulacean acid metabolism), dark (M00168)
* Pyruvate oxidation, pyruvate => acetyl-CoA (M00307)
